Organism: Komagataeibacter saccharivorans. Proteins placed by automatic annotation (unreviewed entries).

Sub-pathway: lipid IV(A) from (3R)-3-hydroxytetradecanoyl-[acyl-carrier-protein] and UDP-N-acetyl-alpha-D-glucosamine
Step 2 of 6: UDP-3-O-acyl-N-acetylglucosamine deacetylase (EC 3.5.1.108). Genes: lpxC (CD178_02126, A0A347WDD6)
  a UDP-3-O-[(3R)-3-hydroxyacyl]-N-acetyl-alpha-D-glucosamine + H2O = a UDP-3-O-[(3R)-3-hydroxyacyl]-alpha-D-glucosamine + acetate [RHEA:67816]
Step 6 of 6: tetraacyldisaccharide 4'-kinase (EC 2.7.1.130). Genes: lpxK (CD178_02326, A0A347WDY3)
  a lipid A disaccharide + ATP = a lipid IVA + ADP + H(+) [RHEA:67840]

Pathway: lipid IV(A) biosynthesis (glycolipid biosynthesis) in Komagataeibacter saccharivorans.
